Protein processing in endoplasmic reticulum - Acinonyx jubatus (cheetah)
KEGG pathway aju04141
Organism: Acinonyx jubatus (cheetah) (Eukaryotes > Animals > Mammals > Carnivora)
Projected from a reference pathway through KEGG orthologs, so not all of it need apply to this organism.
Class: Genetic Information Processing > Folding, sorting and degradation

[Interactions and regulation (reference wiring, genes placed by orthology)]
SEC13/SEC31B/SEC31A binds SEC23A group (SEC23A, SEC23B, SEC24C, SEC24B, SEC24D, SEC24A) and SAR1A/SAR1B.
PREB activates SAR1A/SAR1B.
ERO1A/ERO1B activates P4HB group (P4HB, PDIA4, PDIA6, ERP29, TXNDC5).
BCAP31 binds the complex of SSR1 group (SSR1, SSR2, SSR3, SSR4) + SEC61A2 group (SEC61A2, SEC61A1, SEC61B, SEC61G, 106980321 [SEC61G]).
SVIP inhibits UBXN4 group (UBXN4, UBXN2A, UBXN6, UBXN8, NSFL1C) and NPLOC4.
SVIP binds VCP.
UBXN4 group binds VCP.
NPLOC4 binds VCP and UFD1.
EIF2AK3 phosphorylates EIF2S1.
EIF2AK3 activates NFE2L2.
EIF2S1 activates ATF4.
ATF4 activates DDIT3 and PPP1R15A.
PPP1R15A inhibits EIF2S1 by dephosphorylation.
DDIT3 inhibits BCL2.
NFE2L2 activates DDIT3.
WFS1 inhibits ATF6/ATF6B.
ATF6/ATF6B activates DDIT3.
ERN1 activates TRAF2 and XBP1.
TRAF2 activates MAP3K5.
MAP3K5 activates MAP2K7.
MAP2K7 activates MAPK9/MAPK10/MAPK8.
XBP1 activates DDIT3.
BCL2 inhibits BAX/BAK1.
BAX/BAK1 activates CAPN1/CAPN2.
CAPN1/CAPN2 activates 106976502 [CASP12].

[Genes]
MOGS (106988593): mannosyl-oligosaccharide glucosidase [K01228; EC 3.2.1.106]
MAN1A1 (106968317): mannosyl-oligosaccharide 1,2-alpha-mannosidase IA [K01230; EC 3.2.1.113]
MAN1C1 (106977625): mannosyl-oligosaccharide 1,2-alpha-mannosidase IC isoform X1 [K01230; EC 3.2.1.113]
MAN1A2 (106978925): mannosyl-oligosaccharide 1,2-alpha-mannosidase IB isoform X1 [K01230; EC 3.2.1.113]
CAPN1 (106971147): calpain-1 catalytic subunit [K01367; EC 3.4.22.52]
NGLY1 (106988243): peptide-N(4)-(N-acetyl-beta- glucosaminyl)asparagine amidase isoform X1 [K01456; EC 3.5.1.52]
BAX (106988699): apoptosis regulator BAX [K02159]
BCL2 (106985187): apoptosis regulator Bcl-2 [K02161]
SKP1 (106984903): S-phase kinase-associated protein 1 [K03094]
TRAF2 (106989490): TNF receptor-associated factor 2 isoform X1 [K03173; EC 2.3.2.27]
EIF2S1 (106971552): eukaryotic translation initiation factor 2 subunit 1 [K03237]
106969436: LOW QUALITY PROTEIN: heat shock cognate 71 kDa protein-like [K03283]
HSPA8 (106976665): heat shock cognate 71 kDa protein [K03283]
106977935: LOW QUALITY PROTEIN: heat shock cognate 71 kDa protein-like [K03283]
106983502: heat shock 70 kDa protein 1 [K03283]
106983975: heat shock 70 kDa protein 1-like [K03283]
128315663: heat shock 70 kDa protein 1 [K03283]
CUL1 (106981418): cullin-1 [K03347]
CAPN2 (106983173): calpain-2 catalytic subunit isoform X1 [K03853; EC 3.4.22.53]
RBX1 (113602716): E3 ubiquitin-protein ligase RBX1 [K03868; EC 2.3.2.32]
HSP90AB1 (106974012): heat shock protein HSP 90-beta [K04079]
HSP90AA1 (106975969): heat shock protein HSP 90-alpha [K04079]
ATF4 (106979942): cyclic AMP-dependent transcription factor ATF-4 [K04374]
MAP3K5 (106983673): mitogen-activated protein kinase kinase kinase 5 isoform X1 [K04426; EC 2.7.11.25]
MAP2K7 (106970785): dual specificity mitogen-activated protein kinase kinase 7 isoform X1 [K04431; EC 2.7.12.2]
MAPK9 (106969894): mitogen-activated protein kinase 9 isoform X1 [K04440; EC 2.7.11.24]
MAPK10 (106970668): mitogen-activated protein kinase 10 isoform X3 [K04440; EC 2.7.11.24]
MAPK8 (106989581): mitogen-activated protein kinase 8 isoform X1 [K04440; EC 2.7.11.24]
DDIT3 (106975861): DNA damage-inducible transcript 3 protein [K04452]
UBQLN3 (106966094): ubiquilin-3 [K04523]
UBQLN2 (106972514): ubiquilin-2 [K04523]
UBQLN1 (106978590): ubiquilin-1 isoform X1 [K04523]
UBQLN4 (106981512): ubiquilin-4 isoform X2 [K04523]
UBE2J2 (106988785): ubiquitin-conjugating enzyme E2 J2 [K04554; EC 2.3.2.23]
UBE2G2 (106985665): ubiquitin-conjugating enzyme E2 G2 isoform X1 [K04555; EC 2.3.2.23]
PRKN (106985022): E3 ubiquitin-protein ligase parkin isoform X1 [K04556; EC 2.3.2.31]
SSR4 (106989686): translocon-associated protein subunit delta isoform X1 [K04571]
106976502: caspase-12-like isoform X1 [K04741; EC 3.4.22.-]
GANAB (106981738): neutral alpha-glucosidase AB isoform X1 [K05546; EC 3.2.1.207]
NFE2L2 (106988161): nuclear factor erythroid 2-related factor 2 [K05638]
UBE2D2 (106967820): ubiquitin-conjugating enzyme E2 D2 isoform X1 [K06689; EC 2.3.2.23]
UBE2D1 (106973134): ubiquitin-conjugating enzyme E2 D1 isoform X1 [K06689; EC 2.3.2.23]
UBE2D3 (106984705): ubiquitin-conjugating enzyme E2 D3 isoform X1 [K06689; EC 2.3.2.23]
STT3A (106976642): dolichyl-diphosphooligosaccharide--protein glycosyltransferase subunit STT3A [K07151; EC 2.4.99.18]
STT3B (106984259): dolichyl-diphosphooligosaccharide--protein glycosyltransferase subunit STT3B [K07151; EC 2.4.99.18]
SEC61G (106976983): protein transport protein Sec61 subunit gamma [K07342]
106980321: protein transport protein Sec61 subunit gamma-like [K07342]
MBTPS2 (106982742): membrane-bound transcription factor site-2 protease isoform X1 [K07765; EC 3.4.24.85]
SAR1A (106967158): GTP-binding protein SAR1a [K07953; EC 3.6.5.-]
SAR1B (106989153): GTP-binding protein SAR1b [K07953; EC 3.6.5.-]
CANX (106969845): calnexin isoform X2 [K08054]
PDIA3 (106968482): protein disulfide-isomerase A3 [K08056; EC 5.3.4.1]
CALR (106986051): calreticulin [K08057]
PRKCSH (106983928): protein kinase C substrate 80K-H [K08288]
MBTPS1 (106985623): membrane-bound transcription factor site-1 protease [K08653; EC 3.4.21.112]
ERN1 (106978670): serine/threonine-protein kinase/endoribonuclease IRE1 isoform X1 [K08852; EC 2.7.11.1, 3.1.26.-]
EIF2AK3 (106978143): eukaryotic translation initiation factor 2-alpha kinase 3 isoform X1 [K08860; EC 2.7.11.1]
XBP1 (106985439): LOW QUALITY PROTEIN: X-box-binding protein 1 [K09027]
ATF6B (106983500): cyclic AMP-dependent transcription factor ATF-6 beta isoform X4 [K09049]
ATF6 (106986766): cyclic AMP-dependent transcription factor ATF-6 alpha [K09054]
SEC61B (106972057): protein transport protein Sec61 subunit beta [K09481]
HYOU1 (106983902): hypoxia up-regulated 1 [K09486]
HSP90B1 (106971910): endoplasmin [K09487]
HSPA5 (106965381): endoplasmic reticulum chaperone BiP [K09490; EC 5.6.1.10]
DNAJA1 (106976027): dnaJ homolog subfamily A member 1 [K09502]
106984183: LOW QUALITY PROTEIN: dnaJ homolog subfamily A member 1-like [K09502]
106985842: LOW QUALITY PROTEIN: dnaJ homolog subfamily A member 1-like [K09502]
DNAJA2 (106965991): DnaJ homolog subfamily A member 2 [K09503]
DNAJB1 (106985852): DnaJ homolog subfamily B member 1 [K09507]
DNAJB2 (106970089): DnaJ homolog subfamily B member 2 [K09508]
DNAJB11 (106967997): DnaJ homolog subfamily B member 11 [K09517]
DNAJB12 (106967176): DnaJ homolog subfamily B member 12 [K09518]
DNAJC1 (106984548): DnaJ homolog subfamily C member 1 [K09521]
DNAJC3 (106984226): DnaJ homolog subfamily C member 3 [K09523]
DNAJC5 (106973718): dnaJ homolog subfamily C member 5 [K09525]
DNAJC10 (106988461): dnaJ homolog subfamily C member 10 [K09530; EC 1.8.4.-]
SEC63 (106989106): translocation protein SEC63 [K09540]
CRYAA (106985673): crystallin, alpha A [K09541]
CRYAB (106984133): alpha-crystallin B chain [K09542]
BAG1 (106976133): BAG family molecular chaperone regulator 1 [K09555]
BAG2 (106973092): BCL2-associated athanogene 2 [K09556]
STUB1 (106977365): E3 ubiquitin-protein ligase CHIP [K09561; EC 2.3.2.27]
HSPBP1 (106980880): hsp70-interacting protein [K09562]
P4HB (106986337): protein disulfide-isomerase [K09580; EC 5.3.4.1]
PDIA4 (106981431): protein disulfide-isomerase A4 [K09582; EC 5.3.4.1]
PDIA6 (106989242): protein disulfide-isomerase A6 [K09584; EC 5.3.4.1]
ERP29 (106982087): endoplasmic reticulum resident protein 29 [K09586]
LMAN1 (106978909): protein ERGIC-53 isoform X1 [K10080]
LMAN1L (106979397): lectin, mannose-binding 1-like [K10081]
LMAN2 (106975409): vesicular integral-membrane protein VIP36 isoform X1 [K10082]
EDEM1 (106978944): ER degradation enhancer, mannosidase alpha-like 1 [K10084]
EDEM2 (106973958): ER degradation enhancer, mannosidase alpha-like 2 [K10085]
EDEM3 (106975931): ER degradation enhancer, mannosidase alpha-like 3 [K10086]
OS9 (106975869): protein OS-9 [K10088]
FBXO2 (113599540): F-box only protein 2 [K10099]
FBXO6 (106971874): F-box only protein 6 [K10100]
UBE2G1 (106980115): ubiquitin-conjugating enzyme E2 G1 isoform X1 [K10575; EC 2.3.2.23]
UBE2J1 (106972528): ubiquitin-conjugating enzyme E2 J1 isoform X1 [K10578; EC 2.3.2.23]
UBE4B (106984915): ubiquitin conjugation factor E4 B isoform X2 [K10597; EC 2.3.2.27]
SYVN1 (106971149): E3 ubiquitin-protein ligase synoviolin [K10601; EC 2.3.2.27]
AMFR (106973285): E3 ubiquitin-protein ligase AMFR [K10636; EC 2.3.2.36]
MARCHF6 (106971253): E3 ubiquitin-protein ligase MARCHF6 isoform X2 [K10661; EC 2.3.2.27]
RNF185 (106983311): E3 ubiquitin-protein ligase RNF185 [K10666; EC 2.3.2.27]
RNF5 (106983494): E3 ubiquitin-protein ligase RNF5 isoform X1 [K10666; EC 2.3.2.27]
RAD23B (106976727): UV excision repair protein RAD23 homolog B [K10839]
ERO1A (106981936): ERO1-like protein alpha [K10950; EC 1.8.4.-]
SEC61A2 (106971003): protein transport protein Sec61 subunit alpha isoform X1 [K10956]
SEC61A1 (106986127): protein transport protein Sec61 subunit alpha [K10956]
ERO1B (106982534): ERO1-like protein beta [K10976; EC 1.8.4.-]
DERL1 (106978174): Derlin-1 [K11519]
UGGT1 (106966368): UDP-glucose:glycoprotein glucosyltransferase 1 isoform X1 [K11718; EC 2.4.1.-]
UGGT2 (106973684): UDP-glucose:glycoprotein glucosyltransferase 2 isoform X1 [K11718; EC 2.4.1.-]
ATXN3 (106987913): ataxin-3 isoform X1 [K11863; EC 3.4.22.-]
SEC62 (106990071): translocation protein SEC62 [K12275]
RPN1 (106986129): dolichyl-diphosphooligosaccharide---protein glycosyltransferase subunit 1 (ribophorin I) [K12666]
RPN2 (106979283): dolichyl-diphosphooligosaccharide---protein glycosyltransferase subunit 2 (ribophorin II) [K12667]
DAD1 (106988238): dolichyl-diphosphooligosaccharide---protein glycosyltransferase subunit DAD1/OST2 [K12668]
DDOST (106988003): dolichyl-diphosphooligosaccharide---protein glycosyltransferase subunit DDOST/WBP1 [K12670]
SSR1 (106988553): translocon-associated protein subunit alpha isoform X1 [K13249]
SSR2 (106981542): translocon-associated protein subunit beta [K13250]
SSR3 (106969481): translocon-associated protein subunit gamma [K13251]
VCP (106981284): transitional endoplasmic reticulum ATPase [K13525]
YOD1 (106981795): ubiquitin thioesterase OTU1 isoform X4 [K13719; EC 3.1.2.-]
TXNDC5 (106971811): thioredoxin domain-containing protein 5 [K13984; EC 5.3.4.1]
CKAP4 (106971884): cytoskeleton-associated protein 4 [K13999]
RRBP1 (106967045): ribosome-binding protein 1 [K14000]
SIL1 (106967922): nucleotide exchange factor SIL1 [K14001]
PREB (106967846): prolactin regulatory element-binding protein isoform X1 [K14003]
SEC13 (106972376): protein SEC13 homolog isoform X1 [K14004]
SEC31B (106966866): protein transport protein Sec31B isoform X1 [K14005]
SEC31A (106971290): protein transport protein Sec31A isoform X1 [K14005]
SEC23A (106965499): protein transport protein Sec23A isoform X1 [K14006]
SEC23B (106967056): protein transport protein Sec23B [K14006]
SEC24C (106970979): protein transport protein Sec24C isoform X1 [K14007]
SEC24B (106983654): protein transport protein Sec24B isoform X1 [K14007]
SEC24D (106984319): protein transport protein Sec24D isoform X2 [K14007]
SEC24A (106989138): protein transport protein Sec24A isoform X1 [K14007]
ERLEC1 (106977181): endoplasmic reticulum lectin 1 [K14008]
BCAP31 (106989727): B-cell receptor-associated protein 31 [K14009]
UBXN6 (106975494): UBX domain-containing protein 6 [K14011]
NSFL1C (106985985): NSFL1 cofactor p47 [K14012]
SVIP (113603438): small VCP/p97-interacting protein [K14014]
NPLOC4 (106987391): nuclear protein localization protein 4 [K14015]
UFD1 (106983627): ubiquitin fusion degradation protein 1 [K14016]
PLAA (106983155): phospholipase A-2-activating protein [K14018]
PPP1R15A (106988706): protein phosphatase 1 regulatory subunit 15A [K14019]
WFS1 (106982717): wolfamin [K14020]
BAK1 (106976101): Bcl-2 homologous antagonist/killer [K14021]
SELENOS (106972081): selenoprotein S [K14025]
SEL1L (106983579): protein sel-1 homolog 1 [K14026]
HERPUD1 (106973287): homocysteine-responsive endoplasmic reticulum-resident ubiquitin-like domain member 1 protein [K14027]
106989099: endoplasmic reticulum mannosyl-oligosaccharide 1,2-alpha-mannosidase [K23741; EC 3.2.1.209]
128312030: endoplasmic reticulum mannosyl-oligosaccharide 1,2-alpha-mannosidase-like [K23741; EC 3.2.1.209]
UBXN4 (106969442): UBX domain-containing protein 4 [K24348]
UBXN2A (106986742): UBX domain-containing protein 2A [K24349]
UBXN8 (106966552): UBX domain-containing protein 8 [K24351]
OSTC (106983662): oligosaccharyltransferase complex subunit OSTC [K26501]
TMEM258 (106986972): transmembrane protein 258 [K26502]
KRTCAP2 (106988388): dolichyl-diphosphooligosaccharide--protein glycosyltransferase subunit KCP2 [K28202]
